Ethylbenzene degradation in Pectobacterium wasabiae (strain WPP163)
Subsystem of Path2Models BMID000000141064, a genome-scale metabolic model of Pectobacterium wasabiae (strain WPP163). It holds 1 reaction and 2 genes.
The model assigns no subsystems; reactions are grouped by the KEGG pathway of their KEGG reaction, so a group may be only a fragment of its pathway. Arrows are two-way because the pipeline did not curate directions.

1. R05506, EC 2.3.1.-, 2.3.1.16
   CoA + 3-oxo-3-phenylpropionyl-CoA <=> acetyl-CoA(4-) + benzoyl-CoA  (intracellular)
   Genes: Pecwa_1443 or Pecwa_4235
   KEGG R05506

Genes: Pecwa_1443, Pecwa_4235